Organism: Stappia indica. Proteins placed by automatic annotation (unreviewed entries).

Member: preQ1 synthase (EC 1.7.1.13). Genes: queF (SAMN05421512_11298, A0A285TPF3)
  7-aminomethyl-7-carbaguanine + 2 NADP(+) = 7-cyano-7-carbaguanine + 2 NADPH + 3 H(+) [RHEA:13409]
Member: tRNA-guanosine(34) preQ1 transglycosylase (EC 2.4.2.29). Genes: tgt (SAMN05421512_104174, A0A285S7N7)
  7-aminomethyl-7-carbaguanine + guanosine(34) in tRNA = 7-aminomethyl-7-carbaguanosine(34) in tRNA + guanine [RHEA:24104]
Member: S-adenosylmethionine:tRNA ribosyltransferase-isomerase (EC 2.4.99.17). Genes: queA (SAMN05421512_104173, A0A285SCN0)
  7-aminomethyl-7-carbaguanosine(34) in tRNA + S-adenosyl-L-methionine = epoxyqueuosine(34) in tRNA + adenine + L-methionine + 2 H(+) [RHEA:32155]

Pathway: tRNA-queuosine biosynthesis (trna modification) in Stappia indica.
